Organism: Rhododendron simsii. Proteins placed by automatic annotation (unreviewed entries).

Member: 3-oxoacyl-[acyl-carrier-protein] reductase (EC 1.1.1.100). Genes: RHSIM_Rhsim12G0035300 (A0A834G5V0), RHSIM_Rhsim12G0105500 (A0A834G997)
  a (3R)-hydroxyacyl-[ACP] + NADP(+) = a 3-oxoacyl-[ACP] + NADPH + H(+) [RHEA:17397]
Member: very-long-chain 3-oxoacyl-CoA synthase (EC 2.3.1.199). Genes: RHSIM_Rhsim13G0088100 (A0A834FZY6), RHSIM_Rhsim13G0218100 (A0A834G1E7), RHSIM_Rhsim12G0084300 (A0A834G5H2), RHSIM_Rhsim11G0088500 (A0A834G7J7), RHSIM_Rhsim11G0178000 (A0A834GCM4), RHSIM_Rhsim09G0194600 (A0A834GDB4), RHSIM_Rhsim08G0081800 (A0A834GG40), RHSIM_Rhsim09G0108300 (A0A834GHW0), RHSIM_Rhsim07G0147200 (A0A834GRC4), RHSIM_Rhsim06G0032700 (A0A834GVK8), RHSIM_Rhsim07G0240300 (A0A834GWP2), RHSIM_Rhsim04G0195600 (A0A834H4X1), RHSIM_Rhsim01G0271100 (A0A834HD45), RHSIM_Rhsim01G0271000 (A0A834HF34), RHSIM_Rhsim01G0270700 (A0A834HHC4), RHSIM_Rhsim02G0193300 (A0A834HKV6), RHSIM_Rhsim13G0088200 (A0A834L3L9), RHSIM_Rhsim09G0156200 (A0A834LFG8), RHSIM_Rhsim07G0000500 (A0A834LKQ3), RHSIM_Rhsim01G0270900 (A0A834LYE8), RHSIM_Rhsim02G0193200 (A0A834LYW1), RHSIM_Rhsim01G0270600 (A0A834LZ11), RHSIM_Rhsim02G0008100 (A0A834LZ18)
  a very-long-chain acyl-CoA + malonyl-CoA + H(+) = a very-long-chain 3-oxoacyl-CoA + CO2 + CoA [RHEA:32727]
Member: very-long-chain (3R)-3-hydroxyacyl-CoA dehydratase (EC 4.2.1.134). Genes: RHSIM_Rhsim13G0087100 (A0A834G0V7), RHSIM_Rhsim08G0016400 (A0A834GPF6)
  a very-long-chain (3R)-3-hydroxyacyl-CoA = a very-long-chain (2E)-enoyl-CoA + H2O [RHEA:45812]
Other members. Genes: RHSIM_Rhsim12G0151800 (A0A834G3H1), RHSIM_Rhsim08G0147600 (A0A834GLE2), RHSIM_Rhsim03G0143900 (A0A834H9S7), RHSIM_Rhsim07G0104900 (A0A834LFY0)

Pathway: fatty acid biosynthesis (lipid metabolism) in Rhododendron simsii.
